Organism: Pseudohaemophilus paraphrohaemolyticus. Proteins placed by automatic annotation (unreviewed entries).

Sub-pathway: CTP from cytidine
Step 1 of 3: uridine/cytidine kinase (EC 2.7.1.48). Genes: udk (DPV92_00090, A0A369ZU05)
  uridine + ATP = UMP + ADP + H(+) [RHEA:16825]
  cytidine + ATP = CMP + ADP + H(+) [RHEA:24674]

Pathway: CTP biosynthesis via salvage pathway (pyrimidine metabolism) in Pseudohaemophilus paraphrohaemolyticus.
